A KEGG organism pathway
Organism: Thermoflavifilum sp. (Prokaryotes > Bacteria > Bacteroidota > Thermoflavifilum)
Genes are placed on KEGG's reference pathway by orthology. The organism may not use every step.

Reactions
* Sulfate <=> Adenylyl sulfate. ATP + Sulfate <=> Diphosphate + Adenylyl sulfate (R00529, EC 2.7.7.4). Catalysed by sulfate adenylyltransferase subunit 1: IMW88_00050; sulfate adenylyltransferase subunit 2: cysD (IMW88_00045).
* 3'-Phosphoadenylyl sulfate => Sulfite. Thioredoxin + 3'-Phosphoadenylyl sulfate <=> Thioredoxin disulfide + Sulfite + Adenosine 3',5'-bisphosphate (R02021, EC 1.8.4.8). Catalysed by phosphoadenosine phosphosulfate reductase: IMW88_00040.
* L-Serine => O-Acetyl-L-serine. L-Serine + Acetyl-CoA <=> O-Acetyl-L-serine + CoA (R00586, EC 2.3.1.30). Catalysed by serine O-acetyltransferase: IMW88_07510.
* 3'-Phosphoadenylyl sulfate => Adenylyl sulfate. 3'-Phosphoadenylyl sulfate + H2O <=> Adenylyl sulfate + Orthophosphate (R00508, EC 3.1.3.7). Catalysed by bifunctional oligoribonuclease and PAP phosphatase NrnA: IMW88_08985.
* O-Succinyl-L-homoserine + Hydrogen sulfide => Succinate + L-Homocysteine. O-Succinyl-L-homoserine + Hydrogen sulfide <=> L-Homocysteine + Succinate (R01288, EC 2.5.1.-). Catalysed by O-succinylhomoserine sulfhydrylase: IMW88_08155.
* Hydrogen sulfide => Polysulfide. n Hydrogen sulfide + n Quinone <=> Polysulfide + n Hydroquinone (R10152, EC 1.8.5.4). Catalysed by sulfide:quinone oxidoreductase: IMW88_09720.

The pathway described above: Sulfur metabolism - Thermoflavifilum sp.
KEGG pathway theo00920
Class: Metabolism > Energy metabolism

Sulfur is an essential element for life and the metabolism of organic sulfur compounds plays an important role in the global sulfur cycle. Sulfur occurs in various oxidation states ranging from +6 in sulfate to -2 in sulfide (H2S). Sulfate reduction can occur in both an energy consuming assimilatory pathway and an energy producing dissimilatory pathway. The assimilatory pathway, which is found in a wide range of organisms, produces reduced sulfur compounds for the biosynthesis of S-containing amino acids and does not lead to direct excretion of sulfide. In the dissimilatory pathway, which is restricted to obligatory anaerobic bacterial and archaeal lineages, sulfate (or sulfur) is the terminal electron acceptor of the respiratory chain producing large quantities of inorganic sulfide. Both pathways start from the activation of sulfate by reaction with ATP to form adenylyl sulfate (APS). In the assimilatory pathway APS is converted to 3'-phosphoadenylyl sulfate (PAPS) and then reduced to sulfite, and sulfite is further reduced to sulfide by the assimilatory sulfite reductase. In the dissimilatory pathway APS is directly reduced to sulfite, and sulfite is further reduced to sulfide by the dissimilatory sulfite reductase. The capacity for oxidation of sulfur is quite widespread among bacteria and archaea, comprising phototrophs and chemolithoautotrophs. The SOX (sulfur-oxidation) system is a well-known sulfur oxidation pathway and is found in both photosynthetic and non-photosynthetic sulfur-oxidizing bacteria. Green sulfur bacteria and purple sulfur bacteria carry out anoxygenic photosynthesis with reduced sulfur compounds such as sulfide and elemental sulfur, as well as thiosulfate (in some species with the SOX system), as the electron donor for photoautotrophic growth. In some chemolithoautotrophic sulfur oxidizers (such as Thiobacillus denitrificans), it has been suggested that dissimilatory sulfur reduction enzymes operate in the reverse direction, forming a sulfur oxidation pathway from sulfite to APS and then to sulfate.
